Pathway: Dopaminergic synapse - Hyaena hyaena (striped hyena)
KEGG pathway hhv04728
Organism: Hyaena hyaena (striped hyena) (Eukaryotes > Animals > Mammals > Carnivora)
Projected from a reference pathway through KEGG orthologs, so not all of it need apply to this organism.
Class: Organismal Systems > Nervous system

Dopamine (DA) is an important and prototypical slow neurotransmitter in the mammalian brain, where it controls a variety of functions including locomotor activity, motivation and reward, learning and memory, and endocrine regulation. Once released from presynaptic axonal terminals, DA interacts with at least five receptor subtypes in the central nervous system (CNS), which have been divided into two groups: the D1-like receptors (D1Rs), comprising D1 and D5 receptors, both positively coupled to adenylyl cyclase and cAMP production, and the D2-like receptors (D2Rs), comprising D2, D3, and D4 receptors, whose activation results in inhibition of adenylyl cyclase and suppression of cAMP production. In addition, D1Rs and D2Rs modulate intracellular Ca2+ levels and a number of Ca2+ -dependent intracellular signaling processes. Through diverse cAMP- and Ca2+-dependent and - independent mechanisms, DA influences neuronal activity, synaptic plasticity, and behavior. Presynaptically localized D2Rs regulate synthesis and release of DA as the main autoreceptor of the dopaminergic system.

## Interactions and regulation (reference wiring, genes placed by orthology)
* Dopamine activates DRD2, DRD1, DRD5 and DRD3/DRD4.
* DRD2 indirectly inhibits TH.
* DRD5 activates 120238451 [GNAQ] and GNAS/GNAL/120234860 [GNAS].
* GNAS/GNAL/120234860 [GNAS] activates ADCY5.
* ADCY5 activates 3',5'-Cyclic AMP.
* 3',5'-Cyclic AMP activates PRKACB/PRKACA.
* PRKACB/PRKACA activates CREB1 group (CREB1, ATF2, ATF4, CREB3L2, CREB3L1, CREB3, CREB3L4, CREB3L3, CREB5, ATF6B), PPP1R1B, CACNA1C/CACNA1D, GRIN2A/GRIN2B and GRIA1 group (GRIA1, GRIA2, GRIA3, GRIA4) by phosphorylation.
* PRKACB/PRKACA indirectly activates MAPK14 group (MAPK14, MAPK13, MAPK12, MAPK11, MAPK10, MAPK8, MAPK9).
* PRKACB/PRKACA inhibits 120243913 [SCN1A] by phosphorylation.
* MAPK14 group activates FOS.
* PPP1R1B inhibits PPP1CA/PPP1CC/PPP1CB.
* PPP1CA/PPP1CC/PPP1CB inhibits CACNA1C/CACNA1D, GRIN2A/GRIN2B and GRIA1 group by dephosphorylation.
* 120238451 [GNAQ] activates PLCB2 group (PLCB2, PLCB1, PLCB4, PLCB3).
* PLCB2 group activates D-myo-Inositol 1,4,5-trisphosphate and Diacylglycerol.
* D-myo-Inositol 1,4,5-trisphosphate activates ITPR1/ITPR2/ITPR3.
* Diacylglycerol activates PRKCA/PRKCB/PRKCG.
* PRKCA/PRKCB/PRKCG activates FOS.
* DRD1 activates 120238451 [GNAQ] and GNAS/GNAL/120234860 [GNAS].
* DRD1 binds CALY.
* DRD2 activates SLC6A3.
* DRD2 activates GNAI2 group (GNAI2, GNAI3, GNAI1, GNAO1, GNB1, GNB2, GNB3, GNB4, GNB5, GNG2, GNG3, GNG4, GNG5, GNG7, GNG10, GNG11, GNG12, GNG14, GNG13, GNGT1, GNGT2, 120244574 [GNG5]) and the complex of ARRB2/ARRB1 + PPP2CA group (PPP2CA, PPP2CB, PPP2R1B, PPP2R1A, PPP2R2A, PPP2R2C, PPP2R2D, PPP2R3B, PPP2R3A, PPP2R3C, PPP2R5E, PPP2R5B, PPP2R5A, PPP2R5D, PPP2R5C, 120221673 [PPP2R2], 120248361 [PPP2R2]).
* GNAI2 group activates KCNJ3 group (KCNJ3, KCNJ6, KCNJ9, KCNJ5) and PLCB2 group.
* GNAI2 group inhibits CACNA1A/CACNA1B, 120243913 [SCN1A] and ADCY5.
* DRD3/DRD4 activates GNAI2 group.
* Calcium cation activates CALM1 group (CALM1, CALM2, CALML4, CALM3, CALML6, 120237182 [CALM], 120237195 [CALM]), PRKCA/PRKCB/PRKCG and CREB1 group.
* CALM1 group activates PPP3CA/PPP3CB/PPP3CC and CAMK2G group (CAMK2G, CAMK2B, CAMK2D, CAMK2A).
* PPP3CA/PPP3CB/PPP3CC inhibits PPP1R1B and CACNA1C/CACNA1D by dephosphorylation.
* PPP2CA group inhibits AKT3/AKT2/AKT1 by dephosphorylation.
* AKT3/AKT2/AKT1 inhibits GSK3A/GSK3B by phosphorylation.
* GSK3A/GSK3B indirectly inhibits GRIN2A/GRIN2B and the complex of KIF5C/KIF5B/KIF5A + GRIA1 group.
* GSK3A/GSK3B indirectly activates the complex of CLOCK + BMAL1.

## Genes
* TH (120226898): tyrosine 3-monooxygenase [K00501; EC 1.14.16.2]
* DDC (120234040): aromatic-L-amino-acid decarboxylase [K01593; EC 4.1.1.28, 4.1.1.105]
* SLC18A1 (120234024): chromaffin granule amine transporter isoform X1 [K08155]
* SLC18A2 (120235149): synaptic vesicular amine transporter [K08155]
* DRD1 (120236750): D(1A) dopamine receptor [K04144]
* DRD5 (120242993): D(1B) dopamine receptor [K05840]
* CALY (120245390): neuron-specific vesicular protein calcyon [K15493]
* 120238451: guanine nucleotide-binding protein G(q) subunit alpha [K04634]
* PLCB2 (120232253): 1-phosphatidylinositol 4,5-bisphosphate phosphodiesterase beta-2 [K05858; EC 3.1.4.11]
* PLCB1 (120226357): 1-phosphatidylinositol 4,5-bisphosphate phosphodiesterase beta-1 [K05858; EC 3.1.4.11]
* PLCB4 (120226638): 1-phosphatidylinositol 4,5-bisphosphate phosphodiesterase beta-4 isoform X1 [K05858; EC 3.1.4.11]
* PLCB3 (120240178): 1-phosphatidylinositol 4,5-bisphosphate phosphodiesterase beta-3 [K05858; EC 3.1.4.11]
* ITPR1 (120237135): inositol 1,4,5-trisphosphate receptor type 1 isoform X1 [K04958]
* ITPR2 (120237482): inositol 1,4,5-trisphosphate receptor type 2 isoform X1 [K04959]
* ITPR3 (120238181): inositol 1,4,5-trisphosphate receptor type 3 isoform X1 [K04960]
* CALM1 (120232098): calmodulin-1 [K02183]
* 120237182: calmodulin-like [K02183]
* 120237195: calmodulin-like protein 3 [K02183]
* CALM2 (120241014): calmodulin-2 [K02183]
* CALML4 (120221982): LOW QUALITY PROTEIN: calmodulin-like protein 4 [K02183]
* CALM3 (120241987): calmodulin-3 isoform X1 [K02183]
* CALML6 (120242524): calmodulin-like protein 6 [K02183]
* CAMK2G (120233726): calcium/calmodulin-dependent protein kinase type II subunit gamma isoform X1 [K04515; EC 2.7.11.17]
* CAMK2B (120238899): calcium/calmodulin-dependent protein kinase type II subunit beta isoform X1 [K04515; EC 2.7.11.17]
* CAMK2D (120222252): calcium/calmodulin-dependent protein kinase type II subunit delta isoform X1 [K04515; EC 2.7.11.17]
* CAMK2A (120236563): calcium/calmodulin-dependent protein kinase type II subunit alpha isoform X1 [K04515; EC 2.7.11.17]
* PPP3CA (120225617): serine/threonine-protein phosphatase 2B catalytic subunit alpha isoform [K04348; EC 3.1.3.16]
* PPP3CB (120233735): serine/threonine-protein phosphatase 2B catalytic subunit beta isoform isoform X1 [K04348; EC 3.1.3.16]
* PPP3CC (120239494): serine/threonine-protein phosphatase 2B catalytic subunit gamma isoform isoform X1 [K04348; EC 3.1.3.16]
* PRKCA (120234190): protein kinase C alpha type [K02677; EC 2.7.11.13]
* PRKCB (120233260): protein kinase C beta type isoform X1 [K19662; EC 2.7.11.13]
* PRKCG (120239766): protein kinase C gamma type [K19663; EC 2.7.11.13]
* FOS (120231952): proto-oncogene c-Fos [K04379]
* GNAS (120234858): guanine nucleotide-binding protein G(s) subunit alpha isoforms XLas isoform X1 [K04632]
* 120234860: neuroendocrine secretory protein 55 [K04632]
* GNAL (120220192): guanine nucleotide-binding protein G(olf) subunit alpha isoform X1 [K04633]
* ADCY5 (120237362): adenylate cyclase type 5 isoform X1 [K08045; EC 4.6.1.1]
* PRKACB (120241649): cAMP-dependent protein kinase catalytic subunit beta isoform X1 [K04345; EC 2.7.11.11]
* PRKACA (120245321): cAMP-dependent protein kinase catalytic subunit alpha isoform X1 [K04345; EC 2.7.11.11]
* CREB1 (120220409): cyclic AMP-responsive element-binding protein 1 isoform X1 [K05870]
* ATF2 (120243894): cyclic AMP-dependent transcription factor ATF-2 isoform X1 [K04450]
* ATF4 (120235229): cyclic AMP-dependent transcription factor ATF-4 [K04374]
* CREB3L2 (120232978): cyclic AMP-responsive element-binding protein 3-like protein 2 [K09048]
* CREB3L1 (120228497): cyclic AMP-responsive element-binding protein 3-like protein 1 [K09048]
* CREB3 (120221289): cyclic AMP-responsive element-binding protein 3 isoform X1 [K09048]
* CREB3L4 (120221513): cyclic AMP-responsive element-binding protein 3-like protein 4 isoform X1 [K09048]
* CREB3L3 (120242085): cyclic AMP-responsive element-binding protein 3-like protein 3 [K09048]
* CREB5 (120230339): cyclic AMP-responsive element-binding protein 5 isoform X1 [K09047]
* ATF6B (120221927): cyclic AMP-dependent transcription factor ATF-6 beta isoform X1 [K09049]
* MAPK14 (120233796): mitogen-activated protein kinase 14 isoform X1 [K04441; EC 2.7.11.24]
* MAPK13 (120233829): mitogen-activated protein kinase 13 [K04441; EC 2.7.11.24]
* MAPK12 (120234701): mitogen-activated protein kinase 12 [K04441; EC 2.7.11.24]
* MAPK11 (120235253): mitogen-activated protein kinase 11 [K04441; EC 2.7.11.24]
* MAPK10 (120244180): mitogen-activated protein kinase 10 isoform X1 [K04440; EC 2.7.11.24]
* MAPK8 (120232781): mitogen-activated protein kinase 8 isoform X1 [K04440; EC 2.7.11.24]
* MAPK9 (120245677): mitogen-activated protein kinase 9 isoform X1 [K04440; EC 2.7.11.24]
* PPP1R1B (120229084): protein phosphatase 1 regulatory subunit 1B isoform X1 [K15494]
* PPP1CA (120233909): serine/threonine-protein phosphatase PP1-alpha catalytic subunit [K06269; EC 3.1.3.16]
* PPP1CC (120239251): serine/threonine-protein phosphatase PP1-gamma catalytic subunit [K06269; EC 3.1.3.16]
* PPP1CB (120235890): serine/threonine-protein phosphatase PP1-beta catalytic subunit isoform X1 [K06269; EC 3.1.3.16]
* 120243913: sodium channel protein type 1 subunit alpha [K04833]
* CACNA1C (120243774): voltage-dependent L-type calcium channel subunit alpha-1C [K04850]
* CACNA1D (120239388): voltage-dependent L-type calcium channel subunit alpha-1D isoform X1 [K04851]
* CACNA1A (120245276): voltage-dependent P/Q-type calcium channel subunit alpha-1A isoform X1 [K04344]
* CACNA1B (120222772): voltage-dependent N-type calcium channel subunit alpha-1B [K04849]
* KCNJ3 (120223709): G protein-activated inward rectifier potassium channel 1 [K04997]
* KCNJ6 (120230240): G protein-activated inward rectifier potassium channel 2 [K05000]
* KCNJ9 (120241356): G protein-activated inward rectifier potassium channel 3 [K05002]
* KCNJ5 (120237106): G protein-activated inward rectifier potassium channel 4 [K04999]
* DRD3 (120226664): D(3) dopamine receptor isoform X1 [K04146]
* DRD4 (120223421): D(4) dopamine receptor isoform X1 [K04147]
* GNAI2 (120229291): guanine nucleotide-binding protein G(i) subunit alpha-2 [K04630]
* GNAI3 (120244506): guanine nucleotide-binding protein G(i) subunit alpha [K04630]
* GNAI1 (120245414): guanine nucleotide-binding protein G(i) subunit alpha-1 [K04630]
* GNAO1 (120232146): guanine nucleotide-binding protein G(o) subunit alpha isoform X1 [K04534]
* GNB1 (120242569): guanine nucleotide-binding protein G(I)/G(S)/G(T) subunit beta-1 [K04536]
* GNB2 (120223690): guanine nucleotide-binding protein G(I)/G(S)/G(T) subunit beta-2 isoform X1 [K04537]
* GNB3 (120220432): guanine nucleotide-binding protein G(I)/G(S)/G(T) subunit beta-3 [K07825]
* GNB4 (120246690): guanine nucleotide-binding protein subunit beta-4 [K04538]
* GNB5 (120235024): guanine nucleotide-binding protein subunit beta-5 isoform X1 [K04539]
* GNG2 (120247989): guanine nucleotide-binding protein G(I)/G(S)/G(O) subunit gamma-2 [K07826]
* GNG3 (120249175): guanine nucleotide-binding protein G(I)/G(S)/G(O) subunit gamma-3 [K04540]
* GNG4 (120241831): guanine nucleotide-binding protein G(I)/G(S)/G(O) subunit gamma-4 [K04541]
* GNG5 (120241642): guanine nucleotide-binding protein G(I)/G(S)/G(O) subunit gamma-5 [K04542]
* 120244574: guanine nucleotide-binding protein G(I)/G(S)/G(O) subunit gamma-5-like [K04542]
* GNG7 (120242329): guanine nucleotide-binding protein G(I)/G(S)/G(O) subunit gamma-7 [K04543]
* GNG10 (120237008): guanine nucleotide-binding protein G(I)/G(S)/G(O) subunit gamma-10 [K04545]
* GNG11 (120234397): guanine nucleotide-binding protein G(I)/G(S)/G(O) subunit gamma-11 [K04546]
* GNG12 (120220331): guanine nucleotide-binding protein G(I)/G(S)/G(O) subunit gamma-12 [K04347]
* GNG14 (120245305): putative guanine nucleotide-binding protein G(I)/G(S)/G(O) subunit gamma-14 [K04347]
* GNG13 (120241598): guanine nucleotide-binding protein G(I)/G(S)/G(O) subunit gamma-13 [K04547]
* GNGT1 (120234413): guanine nucleotide-binding protein G(T) subunit gamma-T1 isoform X1 [K04548]
* GNGT2 (120229112): guanine nucleotide-binding protein G(I)/G(S)/G(O) subunit gamma-T2 [K04549]
* DRD2 (120229898): D(2) dopamine receptor [K04145]
* ARRB2 (120226697): beta-arrestin-2 [K04439]
* ARRB1 (120229571): beta-arrestin-1 isoform X1 [K04439]
* PPP2CA (120238508): serine/threonine-protein phosphatase 2A catalytic subunit alpha isoform [K04382; EC 3.1.3.16]
* PPP2CB (120223033): serine/threonine-protein phosphatase 2A catalytic subunit beta isoform [K04382; EC 3.1.3.16]
* PPP2R1B (120229915): serine/threonine-protein phosphatase 2A 65 kDa regulatory subunit A beta isoform isoform X1 [K03456]
* PPP2R1A (120222367): serine/threonine-protein phosphatase 2A 65 kDa regulatory subunit A alpha isoform [K03456]
* PPP2R2A (120244090): serine/threonine-protein phosphatase 2A 55 kDa regulatory subunit B alpha isoform isoform X1 [K04354]
* 120221673: uncharacterized protein LOC120221673 [K04354]
* PPP2R2C (120231861): protein phosphatase 2, regulatory subunit B, gamma [K04354]
* PPP2R2D (120245371): LOW QUALITY PROTEIN: serine/threonine-protein phosphatase 2A 55 kDa regulatory subunit B delta isoform [K04354]
* 120248361: serine/threonine-protein phosphatase 2A 55 kDa regulatory subunit B beta isoform [K04354]
* PPP2R3B (120240557): serine/threonine-protein phosphatase 2A regulatory subunit B'' subunit beta isoform X1 [K11583]
* PPP2R3A (120248228): serine/threonine-protein phosphatase 2A regulatory subunit B'' subunit alpha [K11583]
* PPP2R3C (120248601): serine/threonine-protein phosphatase 2A regulatory subunit B'' subunit gamma isoform X1 [K11583]
* PPP2R5E (120238408): serine/threonine-protein phosphatase 2A 56 kDa regulatory subunit epsilon isoform isoform X1 [K11584]
* PPP2R5B (120240155): serine/threonine-protein phosphatase 2A 56 kDa regulatory subunit beta isoform [K11584]
* PPP2R5A (120230498): serine/threonine-protein phosphatase 2A 56 kDa regulatory subunit alpha isoform isoform X1 [K11584]
* PPP2R5D (120231211): serine/threonine-protein phosphatase 2A 56 kDa regulatory subunit delta isoform isoform X1 [K11584]
* PPP2R5C (120244579): serine/threonine-protein phosphatase 2A 56 kDa regulatory subunit gamma isoform isoform X1 [K11584]
* AKT3 (120235277): RAC-gamma serine/threonine-protein kinase [K04456; EC 2.7.11.1]
* AKT2 (120244696): RAC-beta serine/threonine-protein kinase [K04456; EC 2.7.11.1]
* AKT1 (120247774): RAC-alpha serine/threonine-protein kinase [K04456; EC 2.7.11.1]
* GSK3A (120240891): glycogen synthase kinase-3 alpha [K08822; EC 2.7.11.26]
* GSK3B (120242922): glycogen synthase kinase-3 beta isoform X1 [K03083; EC 2.7.11.26]
* GRIN2A (120239836): glutamate receptor ionotropic, NMDA 2A [K05209]
* GRIN2B (120236891): glutamate receptor ionotropic, NMDA 2B [K05210]
* GRIA1 (120226547): glutamate receptor 1 isoform X1 [K05197]
* GRIA2 (120248504): glutamate receptor 2 [K05198]
* GRIA3 (120236181): glutamate receptor 3 [K05199]
* GRIA4 (120244229): glutamate receptor 4 [K05200]
* KIF5C (120240008): kinesin heavy chain [K10396; EC 5.6.1.3]
* KIF5B (120242748): kinesin-1 heavy chain [K10396; EC 5.6.1.3]
* KIF5A (120248003): kinesin heavy chain isoform X1 [K10396; EC 5.6.1.3]
* CLOCK (120243027): circadian locomoter output cycles protein kaput isoform X1 [K02223; EC 2.3.1.48]
* BMAL1 (120237519): aryl hydrocarbon receptor nuclear translocator-like protein 1 isoform X1 [K02296]
* SLC6A3 (120235641): sodium-dependent dopamine transporter [K05036]
* MAOA (120245055): amine oxidase [flavin-containing] A [K00274; EC 1.4.3.4]
* MAOB (120245059): amine oxidase [flavin-containing] B [K00274; EC 1.4.3.4]
* COMT (120238857): catechol O-methyltransferase [K00545; EC 2.1.1.6]
* 120245113: transmembrane O-methyltransferase [K00545; EC 2.1.1.6]

## Compounds on the reference map, across all species
Calcium cation; L-Tyrosine; Diacylglycerol; Potassium cation; 3,4-Dihydroxy-L-phenylalanine; 3',5'-Cyclic AMP; 3,4-Dihydroxyphenylacetate; D-myo-Inositol 1,4,5-trisphosphate; Sodium cation; Dopamine; Homovanillate; 3-Methoxytyramine

## Related pathways
* Tyrosine metabolism; Calcium signaling pathway; Synaptic vesicle cycle; Glutamatergic synapse; Parkinson disease
